Glutathione metabolism in Paraburkholderia fungorum
Subsystem of Paraburkholderia_fungorum_MAG_05__testmultiplegenomes_RAST_fbamodel_SEED_model (TheMEMOLab/SalmonMicrobialGenomeAtlas_SMGA), a genome-scale metabolic model of Paraburkholderia fungorum. It holds 5 reactions and 16 genes.
The model file names no subsystems; reactions are grouped by the subsystem or pathway that their identifiers have in BiGG, VMH, KEGG or MetaCyc, so a group may be only a fragment of its pathway.

1. gamma-L-Glutamyl-L-cysteine:glycine ligase (ADP-forming) (rxn00351_c0), EC 6.3.2.3
   ATP + Glycine + gamma-Glutamylcysteine -> ADP + Phosphate + GSH + H+  (cytosol_0)
   Genes: Paraburkholderia_fungorum_MAG_05__testmultiplegenomes.RAST.CDS.5258

2. Glutathione:hydrogen-peroxide oxidoreductase (rxn00205_c0), EC 1.11.1.9
   H2O2 + 2 GSH -> 2 H2O + Oxidized glutathione  (cytosol_0)
   Genes: Paraburkholderia_fungorum_MAG_05__testmultiplegenomes.RAST.CDS.746 or Paraburkholderia_fungorum_MAG_05__testmultiplegenomes.RAST.CDS.1674

3. glutathione gamma glutamylaminopeptidase (rxn00350_c0), EC 2.3.2.2, 3.4.19.13
   H2O + GSH <-> L-Glutamate + Cys-Gly  (cytosol_0)
   Genes: Paraburkholderia_fungorum_MAG_05__testmultiplegenomes.RAST.CDS.3223 or Paraburkholderia_fungorum_MAG_05__testmultiplegenomes.RAST.CDS.9644 or Paraburkholderia_fungorum_MAG_05__testmultiplegenomes.RAST.CDS.2715 or Paraburkholderia_fungorum_MAG_05__testmultiplegenomes.RAST.CDS.1241 or Paraburkholderia_fungorum_MAG_05__testmultiplegenomes.RAST.CDS.4503

4. L-Glutamate:L-cysteine gamma-ligase (ADP-forming) (rxn00646_c0), EC 6.3.2.2
   ATP + L-Glutamate + L-Cysteine -> ADP + Phosphate + H+ + gamma-Glutamylcysteine  (cytosol_0)
   Genes: Paraburkholderia_fungorum_MAG_05__testmultiplegenomes.RAST.CDS.7577 or Paraburkholderia_fungorum_MAG_05__testmultiplegenomes.RAST.CDS.4776

5. L cysteinylglycine dipeptidase (rxn00650_c0), EC 3.4.11.1, 3.4.11.2, 3.4.11.23
   H2O + Cys-Gly <-> Glycine + L-Cysteine  (cytosol_0)
   Genes: (Paraburkholderia_fungorum_MAG_05__testmultiplegenomes.RAST.CDS.728 or Paraburkholderia_fungorum_MAG_05__testmultiplegenomes.RAST.CDS.1322) or Paraburkholderia_fungorum_MAG_05__testmultiplegenomes.RAST.CDS.4983 or Paraburkholderia_fungorum_MAG_05__testmultiplegenomes.RAST.CDS.7431 or Paraburkholderia_fungorum_MAG_05__testmultiplegenomes.RAST.CDS.4149 or Paraburkholderia_fungorum_MAG_05__testmultiplegenomes.RAST.CDS.1255 or Paraburkholderia_fungorum_MAG_05__testmultiplegenomes.RAST.CDS.4983